Pathway: Glycolysis / Gluconeogenesis - Ferriphaselus amnicola
KEGG pathway fam00010
Organism: Ferriphaselus amnicola (Prokaryotes > Bacteria > Betaproteobacteria > Ferriphaselus)
Derived from the reference map by orthology, which does not show that the pathway is active here.
Only part of this genome's gene assignments is listed here.
Class: Metabolism > Carbohydrate metabolism

[Glycolysis, core module involving three-carbon compounds (module M00002, complete in this genome)]
1. Glycerone phosphate <=> D-Glyceraldehyde 3-phosphate. D-Glyceraldehyde 3-phosphate <=> Glycerone phosphate (R01015, EC 5.3.1.1). Catalysed by triosephosphate isomerase (TIM): OYT1_ch1853.
2. D-Glyceraldehyde 3-phosphate <=> 3-Phospho-D-glyceroyl phosphate. Reaction R01061 or R01063.
3. 3-Phospho-D-glyceroyl phosphate <=> 3-Phospho-D-glycerate. Reaction R01512.
4. 3-Phospho-D-glycerate <=> 2-Phospho-D-glycerate. 2-Phospho-D-glycerate <=> 3-Phospho-D-glycerate (R01518, EC 5.4.2.12). Catalysed by 2,3-bisphosphoglycerate-independent phosphoglycerate mutase: OYT1_ch0071.
5. 2-Phospho-D-glycerate <=> Phosphoenolpyruvate. 2-Phospho-D-glycerate <=> Phosphoenolpyruvate + H2O (R00658, EC 4.2.1.11). Catalysed by enolase 1/2/3: OYT1_ch1524.
6. Phosphoenolpyruvate => Pyruvate. ATP + Pyruvate <=> ADP + Phosphoenolpyruvate (R00200, EC 2.7.1.40). Catalysed by pyruvate kinase: OYT1_ch2612.

[Pyruvate oxidation, pyruvate => acetyl-CoA (module M00307, complete in this genome)]
1. Pyruvate + Thiamin diphosphate => 2-(alpha-Hydroxyethyl)thiamine diphosphate. Pyruvate + Thiamin diphosphate <=> 2-(alpha-Hydroxyethyl)thiamine diphosphate + CO2 (R00014, EC 1.2.4.1). Catalysed by pyruvate dehydrogenase E1 component: OYT1_ch2507.
2. 2-(alpha-Hydroxyethyl)thiamine diphosphate + Enzyme N6-(lipoyl)lysine <=> [Dihydrolipoyllysine-residue acetyltransferase] S-acetyldihydrolipoyllysine + Thiamin diphosphate (R03270, EC 1.2.4.1). Catalysed by pyruvate dehydrogenase E1 component: OYT1_ch2507.
3. [Dihydrolipoyllysine-residue acetyltransferase] S-acetyldihydrolipoyllysine <=> Acetyl-CoA + Enzyme N6-(dihydrolipoyl)lysine. Acetyl-CoA + Enzyme N6-(dihydrolipoyl)lysine <=> CoA + [Dihydrolipoyllysine-residue acetyltransferase] S-acetyldihydrolipoyllysine (R02569, EC 2.3.1.12). Catalysed by pyruvate dehydrogenase E2 component (dihydrolipoyllysine-residue acetyltransferase): OYT1_ch2506.
  Alternative to steps 1-3: Pyruvate => Acetyl-CoA. Pyruvate + CoA + NAD+ <=> Acetyl-CoA + CO2 + NADH + H+ (R00209, EC 1.2.1.104). Catalysed by pyruvate dehydrogenase E1 component: OYT1_ch2507; dihydrolipoyl dehydrogenase: OYT1_ch2426; pyruvate dehydrogenase E2 component (dihydrolipoyllysine-residue acetyltransferase): OYT1_ch2506.
4. Enzyme N6-(dihydrolipoyl)lysine <=> Enzyme N6-(lipoyl)lysine. Enzyme N6-(dihydrolipoyl)lysine + NAD+ <=> Enzyme N6-(lipoyl)lysine + NADH + H+ (R07618, EC 1.8.1.4). Catalysed by dihydrolipoyl dehydrogenase: OYT1_ch2426.

[Glycolysis (Embden-Meyerhof pathway), glucose => pyruvate (module M00001, partly present)]
1. alpha-D-Glucose => alpha-D-Glucose 6-phosphate. ATP + alpha-D-Glucose <=> ADP + alpha-D-Glucose 6-phosphate (R01786, EC 2.7.1.2). Catalysed by glucokinase: OYT1_ch2406.
2. alpha-D-Glucose 6-phosphate <=> D-Fructose 6-phosphate (R13199, EC 5.3.1.9). Catalysed by glucose-6-phosphate isomerase: OYT1_ch2050.
3. D-Fructose 6-phosphate => D-Fructose 1,6-bisphosphate. Reaction R00756 or R05805.
4. D-Fructose 1,6-bisphosphate <=> Glycerone phosphate + D-Glyceraldehyde 3-phosphate (R01068, EC 4.1.2.13). Catalysed by fructose-bisphosphate aldolase, class II: OYT1_ch2613.
5. Glycerone phosphate <=> D-Glyceraldehyde 3-phosphate. Reaction R01015 (OYT1_ch1853), as in step 1 of module M00002.
6. D-Glyceraldehyde 3-phosphate <=> 3-Phospho-D-glyceroyl phosphate. Reaction R01061 or R01063.
7. 3-Phospho-D-glyceroyl phosphate <=> 3-Phospho-D-glycerate. Reaction R01512.
8. 3-Phospho-D-glycerate <=> 2-Phospho-D-glycerate. Reaction R01518 (OYT1_ch0071), as in step 4 of module M00002.
9. 2-Phospho-D-glycerate <=> Phosphoenolpyruvate. Reaction R00658 (OYT1_ch1524), as in step 5 of module M00002.
10. Phosphoenolpyruvate => Pyruvate. Reaction R00200 (OYT1_ch2612), as in step 6 of module M00002.

[Further reactions]
  D-Fructose 1,6-bisphosphate => D-Fructose 6-phosphate. D-Fructose 1,6-bisphosphate + H2O <=> D-Fructose 6-phosphate + Orthophosphate (R00762, EC 3.1.3.11). Catalysed by fructose-1,6-bisphosphatase I: OYT1_ch0050.
  beta-D-Glucose => beta-D-Glucose 6-phosphate. ATP + beta-D-Glucose <=> ADP + beta-D-Glucose 6-phosphate (R01600, EC 2.7.1.2). Catalysed by glucokinase: OYT1_ch2406.
  alpha-D-Glucose 6-phosphate <=> beta-D-Glucose 6-phosphate (R02739, EC 5.3.1.9). Catalysed by glucose-6-phosphate isomerase: OYT1_ch2050.
  alpha-D-Glucose 6-phosphate <=> beta-D-Fructose 6-phosphate (R02740, EC 5.3.1.9). Catalysed by glucose-6-phosphate isomerase: OYT1_ch2050.
  Pyruvate <=> Phosphoenolpyruvate. ATP + Pyruvate + H2O <=> AMP + Phosphoenolpyruvate + Orthophosphate (R00199, EC 2.7.9.2). Catalysed by pyruvate, water dikinase: OYT1_ch0719.
  Acetate => Acetyl-CoA. ATP + Acetate + CoA <=> AMP + Diphosphate + Acetyl-CoA (R00235, EC 6.2.1.1). Catalysed by acetyl-CoA synthetase: OYT1_ch1531.
  D-Glucose 1-phosphate <=> alpha-D-Glucose 6-phosphate (R00959, EC 5.4.2.2). Catalysed by phosphoglucomutase: OYT1_ch1080; phosphomannomutase / phosphoglucomutase: OYT1_ch1530.

[Modules complete in this genome]
  Glycolysis, core module involving three-carbon compounds (M00002)
  Pyruvate oxidation, pyruvate => acetyl-CoA (M00307)
